Organism: Ostreibacterium oceani. Proteins placed by automatic annotation (unreviewed entries).

Sub-pathway: D-glycero-alpha-D-manno-heptose 7-phosphate and D-glycero-beta-D-manno-heptose 7-phosphate from sedoheptulose 7-phosphate
Step 1 of 1: D-sedoheptulose-7-phosphate isomerase (EC 5.3.1.28). Genes: gmhA (GCU85_01800, A0A6N7EYB1)
  2 D-sedoheptulose 7-phosphate = D-glycero-alpha-D-manno-heptose 7-phosphate + D-glycero-beta-D-manno-heptose 7-phosphate [RHEA:27489]

Pathway: D-glycero-D-manno-heptose 7-phosphate biosynthesis (carbohydrate biosynthesis) in Ostreibacterium oceani.
